Lysine degradation - Hydrogenophaga sp. SNF1
KEGG pathway hydr00310
Organism: Hydrogenophaga sp. SNF1 (Prokaryotes > Bacteria > Betaproteobacteria > Hydrogenophaga)
Genes are placed on KEGG's reference pathway by orthology. The organism may not use every step.
Class: Metabolism > Amino acid metabolism

## Lysine degradation, bacteria, L-lysine => glutarate => succinate/acetyl-CoA (module M00957, partly present)
(1) L-Lysine => 5-Aminopentanamide. L-Lysine + Oxygen <=> 5-Aminopentanamide + CO2 + H2O (R00449, EC 1.13.12.2). Catalysed by lysine 2-monooxygenase: SOM08_01590.
(2) 5-Aminopentanamide => 5-Aminopentanoate. 5-Aminopentanamide + H2O <=> 5-Aminopentanoate + Ammonia (R02273, EC 3.5.1.30). Catalysed by 5-aminopentanamidase: SOM08_01585.
(3) 5-Aminopentanoate <=> 5-Oxopentanoate. Reaction R02274. No gene is listed for this step.
(4) 5-Oxopentanoate <=> Glutarate. 5-Oxopentanoate + NAD+ + H2O <=> Glutarate + NADH + H+ (R02401, EC 1.2.1.20). Catalysed by succinate-semialdehyde dehydrogenase / glutarate-semialdehyde dehydrogenase: SOM08_08985, SOM08_19940, SOM08_20315.
(5) Glutarate + 2-Oxoglutarate => (S)-2-Hydroxyglutarate + Succinate. Reaction R12216. No gene is listed for this step.
(6) (S)-2-Hydroxyglutarate => 2-Oxoglutarate. Reaction R12217. No gene is listed for this step.
(7) From the product of step 4: Glutarate => Glutaryl-CoA. Glutarate + Succinyl-CoA <=> Glutaryl-CoA + Succinate (R13035, EC 2.8.3.-). Catalysed by glutaryl-CoA transferase: SOM08_21110.
(8) Glutaryl-CoA => Crotonoyl-CoA. Glutaryl-CoA + Electron-transferring flavoprotein <=> Crotonoyl-CoA + Reduced electron-transferring flavoprotein + CO2 (R02488, EC 1.3.8.6). Catalysed by glutaryl-CoA dehydrogenase: SOM08_06435.
(9) Crotonoyl-CoA => (S)-3-Hydroxybutanoyl-CoA. (S)-3-Hydroxybutanoyl-CoA <=> Crotonoyl-CoA + H2O (R03026, EC 4.2.1.17). Catalysed by enoyl-CoA hydratase: SOM08_17265, SOM08_17970, SOM08_20650; 3-hydroxyacyl-CoA dehydrogenase / enoyl-CoA hydratase / 3-hydroxybutyryl-CoA epimerase: SOM08_13560.
(10) (S)-3-Hydroxybutanoyl-CoA <=> Acetoacetyl-CoA. (S)-3-Hydroxybutanoyl-CoA + NAD+ <=> Acetoacetyl-CoA + NADH + H+ (R01975, EC 1.1.1.35). Catalysed by 3-hydroxyacyl-CoA dehydrogenase / enoyl-CoA hydratase / 3-hydroxybutyryl-CoA epimerase: SOM08_13560.
(11) Acetoacetyl-CoA => Acetyl-CoA. 2 Acetyl-CoA <=> CoA + Acetoacetyl-CoA (R00238, EC 2.3.1.16, 2.3.1.9). Catalysed by acetyl-CoA C-acetyltransferase: SOM08_02215, bktB (SOM08_07710), SOM08_12125, SOM08_13565, SOM08_14290, SOM08_20450, SOM08_20660, SOM08_14575.

## Further reactions
D-Lysine <=> 6-Amino-2-oxohexanoate (R13034). Catalysed by D-lysine oxidase: SOM08_11505.
Delta1-Piperideine-2-carboxylate => L-Pipecolate. L-Pipecolate + NADP+ <=> Delta1-Piperideine-2-carboxylate + NADPH + H+ (R02203, EC 1.5.1.1). Catalysed by 1-piperideine-2-carboxylate/1-pyrroline-2-carboxylate reductase [NAD(P)H]: SOM08_20425.
L-Pipecolate => (S)-2,3,4,5-Tetrahydropyridine-2-carboxylate. (S)-2,3,4,5-Tetrahydropyridine-2-carboxylate <=> L-Pipecolate (R08414). Catalysed by L-pipecolate oxidase: SOM08_06690.
[Dihydrolipoyllysine-residue succinyltransferase] S-glutaryldihydrolipoyllysine => Glutaryl-CoA. Glutaryl-CoA + Enzyme N6-(dihydrolipoyl)lysine <=> CoA + [Dihydrolipoyllysine-residue succinyltransferase] S-glutaryldihydrolipoyllysine (R02571, EC 2.3.1.61). Catalysed by 2-oxoglutarate dehydrogenase E2 component (dihydrolipoamide succinyltransferase): odhB (SOM08_13340).
Enzyme N6-(dihydrolipoyl)lysine => Enzyme N6-(lipoyl)lysine. Enzyme N6-(dihydrolipoyl)lysine + NAD+ <=> Enzyme N6-(lipoyl)lysine + NADH + H+ (R07618, EC 1.8.1.4). Catalysed by dihydrolipoyl dehydrogenase: lpdA (SOM08_13235), lpdA (SOM08_13345).
D-Lysine <=> 6-Amino-2-oxohexanoate. D-Lysine + 2-Oxo acid <=> 6-Amino-2-oxohexanoate + D-Amino acid (R02851, EC 2.6.1.21). Catalysed by D-alanine transaminase: SOM08_21010.
Delta1-Piperideine-2-carboxylate => L-Pipecolate. L-Pipecolate + NAD+ <=> Delta1-Piperideine-2-carboxylate + NADH + H+ (R02201, EC 1.5.1.1). Catalysed by 1-piperideine-2-carboxylate/1-pyrroline-2-carboxylate reductase [NAD(P)H]: SOM08_20425.
4-Trimethylammoniobutanal => 4-Trimethylammoniobutanoate. 4-Trimethylammoniobutanal + NAD+ + H2O <=> 4-Trimethylammoniobutanoate + NADH + H+ (R03283, EC 1.2.1.3). Catalysed by aldehyde dehydrogenase (NAD+): SOM08_09960.
